Organism: Aristophania vespae. Proteins placed by automatic annotation (unreviewed entries).

Sub-pathway: AMP from ADP
Step 1 of 1: adenylate kinase (EC 2.7.4.3). Genes: adk (GT348_06190, A0A6P1NB49)
  AMP + ATP = 2 ADP [RHEA:12973]

Sub-pathway: AMP from adenine
Step 1 of 1: adenine phosphoribosyltransferase (EC 2.4.2.7). Genes: apt (GT348_06875, A0A6P1NHJ5)
  AMP + diphosphate = 5-phospho-alpha-D-ribose 1-diphosphate + adenine [RHEA:16609]

Pathway: AMP biosynthesis via salvage pathway (purine metabolism) in Aristophania vespae.
